Ectoine biosynthesis in Billgrantia montanilacus

Class: Amine and polyamine biosynthesis. Proteins placed by automatic annotation (unreviewed entries).

Sub-pathway: L-ectoine from L-aspartate 4-semialdehyde
Step 1 of 3: diaminobutyrate--2-oxoglutarate transaminase (EC 2.6.1.76). Genes: ectB (DU505_16820, A0A368TSY1)
  L-2,4-diaminobutanoate + 2-oxoglutarate = L-aspartate 4-semialdehyde + L-glutamate [RHEA:11160]
Step 2 of 3: diaminobutyrate acetyltransferase (EC 2.3.1.178). Genes: ectA (DU505_16815, A0A368TRU2)
  L-2,4-diaminobutanoate + acetyl-CoA = (2S)-4-acetamido-2-aminobutanoate + CoA + H(+) [RHEA:16901]
Step 3 of 3: ectoine synthase (EC 4.2.1.108). Genes: ectC (DU505_16825, A0A368TT67)
  (2S)-4-acetamido-2-aminobutanoate = L-ectoine + H2O [RHEA:17281]
